L-threonine biosynthesis in Paraburkholderia caballeronis

Class: Amino-acid biosynthesis. Proteins placed by automatic annotation (unreviewed entries).

Sub-pathway: L-threonine from L-aspartate
Step 1 of 5: aspartate kinase (EC 2.7.2.4). Genes: SAMN05192542_105378 (A0A1H7N8M0)
  L-aspartate + ATP = 4-phospho-L-aspartate + ADP [RHEA:23776]
Step 2 of 5: aspartate-semialdehyde dehydrogenase (EC 1.2.1.11). Genes: asd (SAMN05192542_10443, A0A1H7KTP9)
  L-aspartate 4-semialdehyde + phosphate + NADP(+) = 4-phospho-L-aspartate + NADPH + H(+) [RHEA:24284]
Step 4 of 5: homoserine kinase (EC 2.7.1.39). Genes: thrB (SAMN05192542_10483, A0A1H7KWB5)
  L-homoserine + ATP = O-phospho-L-homoserine + ADP + H(+) [RHEA:13985]
Step 5 of 5: threonine synthase (EC 4.2.3.1). Genes: SAMN05192542_103376 (A0A1H7JP89)
  O-phospho-L-homoserine + H2O = L-threonine + phosphate [RHEA:10840]

Not placed at a step:
Other members. Genes: SAMN05192542_103377 (A0A1H7JP26)
